Tricarboxylic acid cycle in Fundidesulfovibrio magnetotacticus

Class: Carbohydrate metabolism. Proteins placed by automatic annotation (unreviewed entries).

Sub-pathway: (S)-malate from fumarate
Step 1 of 1: fumarate hydratase (EC 4.2.1.2). Genes: fumC (NNJEOMEG_00569, A0A6V8LJ24)
  (S)-malate = fumarate + H2O [RHEA:12460]

Sub-pathway: isocitrate from oxaloacetate
Step 2 of 2: aconitate hydratase (EC 4.2.1.3). Genes: dmdA_2 (NNJEOMEG_01961, A0A6V8LNB0)
  citrate = D-threo-isocitrate [RHEA:10336]
